Pathway: Selenocompound metabolism - Eikenella exigua
KEGG pathway eex00450
Organism: Eikenella exigua (Prokaryotes > Bacteria > Betaproteobacteria > Eikenella)
Derived from the reference map by orthology, which does not show that the pathway is active here.
Class: Metabolism > Metabolism of other amino acids

Reactions:
* L-Selenocystathionine => Selenohomocysteine. L-Selenocystathionine + H2O <=> Selenohomocysteine + Ammonia + Pyruvate (R04941, EC 4.4.1.13). Catalysed by cysteine-S-conjugate beta-lyase: EZJ17_05070.
* L-Selenomethionine => Selenomethionyl-tRNA(Met). ATP + L-Selenomethionine + tRNA(Met) <=> AMP + Diphosphate + Selenomethionyl-tRNA(Met) (R04773, EC 6.1.1.10). Catalysed by methionyl-tRNA synthetase: metG (EZJ17_00695).
* Selenite => Hydrogen selenide. Hydrogen selenide + 3 NADP+ + 3 H2O <=> Selenite + 3 NADPH + 5 H+ (R03596, EC 1.8.1.9). Catalysed by thioredoxin reductase (NADPH): trxB (EZJ17_06775).
* Methylselenic acid => Methaneselenol. 2 NADPH + 2 H+ + Methylselenic acid <=> 2 NADP+ + 2 H2O + Methaneselenol (R09372, EC 1.8.1.9). Catalysed by thioredoxin reductase (NADPH): trxB.
